# CADM3
Organism: Canis lupus familiaris

Ligands in cell-cell communication lists:
CADM1: listed by ConnectomeDB2025; inferred from the human pair; PMID 15741237, 30131958
CADM2: listed by ConnectomeDB2025; inferred from the human pair; PMID 30131958
CADM3: listed by ConnectomeDB2025; inferred from the human pair; PMID 15741237, 30131958
CADM4: listed by ConnectomeDB2025; inferred from the human pair; PMID 30131958
NECTIN1: listed by ConnectomeDB2025; inferred from the human pair; PMID 15741237
NECTIN3: listed by ConnectomeDB2025; inferred from the human pair; PMID 15741237